Organism: Hydrogenovibrio crunogenus. Proteins placed by automatic annotation (unreviewed entries).

Sub-pathway: pyridoxal 5'-phosphate from pyridoxine 5'-phosphate
Step 1 of 1: pyridoxal 5'-phosphate synthase (EC 1.4.3.5). Genes: pdxH_1 (GHNINEIG_00370, A0A4P7NZF7), pdxH_2 (GHNINEIG_02109, A0A4V1C936)
  pyridoxine 5'-phosphate + O2 = pyridoxal 5'-phosphate + H2O2 [RHEA:15149]
  pyridoxamine 5'-phosphate + O2 + H2O = pyridoxal 5'-phosphate + H2O2 + NH4(+) [RHEA:15817]

Pathway: pyridoxal 5'-phosphate salvage (cofactor metabolism) in Hydrogenovibrio crunogenus.
